A KEGG organism pathway
Organism: Candidatus Protofrankia datiscae (Prokaryotes > Bacteria > Actinomycetota > Protofrankia)
Genes are placed on KEGG's reference pathway by orthology. The organism may not use every step.

Reactions
- L-Glutamate => gamma-L-Glutamyl-L-cysteine. ATP + L-Glutamate + L-Cysteine <=> ADP + Orthophosphate + gamma-L-Glutamyl-L-cysteine (R00894, EC 6.3.2.2). Catalysed by glutamate---cysteine ligase: FsymDg_4501; glutamate---cysteine ligase / carboxylate-amine ligase: FsymDg_1020, FsymDg_2983.
- Glutathione => Glutathione disulfide. Hydrogen peroxide + 2 Glutathione <=> Glutathione disulfide + 2 H2O (R00274, EC 1.11.1.9). Catalysed by glutathione peroxidase: FsymDg_1301.
- Cys-Gly => Glycine + L-Cysteine. Cys-Gly + H2O <=> L-Cysteine + Glycine (R00899, EC 3.4.11.1, 3.4.11.2). Catalysed by leucyl aminopeptidase: FsymDg_0851, FsymDg_3217; aminopeptidase N: FsymDg_1497.
- R-S-Cysteinylglycine => S-Substituted L-cysteine + Glycine. R-S-Cysteinylglycine + H2O <=> S-Substituted L-cysteine + Glycine (R04951, EC 3.4.11.1, 3.4.11.2). Catalysed by leucyl aminopeptidase: FsymDg_0851, FsymDg_3217; aminopeptidase N: FsymDg_1497.
- NADP+ => NADPH. Isocitrate + NADP+ <=> 2-Oxoglutarate + CO2 + NADPH + H+ (R00267, EC 1.1.1.42). Catalysed by isocitrate dehydrogenase: FsymDg_1919.
- NADP+ => NADPH. 6-Phospho-D-gluconate + NADP+ <=> D-Ribulose 5-phosphate + CO2 + NADPH + H+ (R01528, EC 1.1.1.44). Catalysed by 6-phosphogluconate dehydrogenase: FsymDg_1326.
- NADP+ => NADPH. beta-D-Glucose 6-phosphate + NADP+ <=> D-Glucono-1,5-lactone 6-phosphate + NADPH + H+ (R02736, EC 1.1.1.363, 1.1.1.49). Catalysed by glucose-6-phosphate 1-dehydrogenase: FsymDg_1706.

Name of this pathway: Glutathione metabolism - Candidatus Protofrankia datiscae
KEGG pathway fsy00480
Class: Metabolism > Metabolism of other amino acids
